One subsystem of EMBL GEMs Aneurinibacillus thermoaerophilus L 420 91, a genome-scale metabolic model of Aneurinibacillus thermoaerophilus L 420 91: 76 reactions and 39 genes.
The model file names no subsystems; reactions are grouped by the subsystem or pathway that their identifiers have in BiGG, VMH, KEGG or MetaCyc, so a group may be only a fragment of its pathway.

- AMP + ATP ⇌ 2 ADP in the cytosol. Adenylate kinase (EC 2.7.4.3), encoded by WP_057900128.1.
- ATP → CAMP + Diphosphate in the cytosol. Adenylate cyclase (EC 4.6.1.1), encoded by WP_091260725.1.
- CAMP + H2O → AMP + H+ in the cytosol. 3',5'-cyclic-nucleotide phosphodiesterase (EC 3.1.4.53), encoded by WP_057899923.1.
- ATP + CMP ⇌ ADP + CDP in the cytosol. Cytidylate kinase (CMP) (EC 2.7.4.25), encoded by WP_057899323.1.
- ATP + CDP ⇌ ADP + CTP in the cytosol. Nucleoside-diphosphate kinase (ATP:CDP) (EC 2.7.4.6), encoded by ndk.
- CTP + H2O → CDP + H+ + Phosphate in the cytosol. Nucleoside-triphosphatase (CTP) (EC 3.6.1.5), encoded by WP_057898352.1.
- CDP + Reduced thioredoxin → DCDP + H2O + Oxidized thioredoxin in the cytosol. Ribonucleoside-diphosphate reductase (CDP) (EC 1.17.4.1), encoded by K3F53_RS12670 or (WP_091260915.1 and K3F53_RS02260).
- ATP + DCMP ⇌ ADP + DCDP in the cytosol. Cytidylate kinase (dCMP) (EC 2.7.4.25), encoded by WP_057899323.1.
- ATP + DCDP ⇌ ADP + DCTP in the cytosol. Nucleoside-diphosphate kinase (ATP:dCDP) (EC 2.7.4.6), encoded by ndk.
- CTP + Reduced thioredoxin → DCTP + H2O + Oxidized thioredoxin in the cytosol. Ribonucleoside triphosphate reductase  CTP (EC 1.17.4.2), encoded by K3F53_RS09675 or WP_082706105.1.
- ATP + DAMP ⇌ ADP + DADP in the cytosol. Deoxyadenylate kinase (EC 2.7.4.3), encoded by WP_057900128.1 or K3F53_RS06725.
- ATP + DADP ⇌ ADP + DATP in the cytosol. Nucleoside-diphosphate kinase (ATP:dADP) (EC 2.7.4.6), encoded by ndk.
- DATP + H+ + H2O → DITP + Ammonium in the cytosol. DATP amine hydrolysis (spontaneous), spontaneous (no gene).
- DITP + H2O → DIMP + H+ + Diphosphate in the cytosol. Nucleoside triphosphate pyrophosphorylase (ditp) (EC 3.6.1.66), encoded by K3F53_RS14985.
- DIMP + H2O → Deoxyinosine + Phosphate in the cytosol. 5'-nucleotidase (dIMP), no gene assigned.
- Deoxyinosine + Phosphate ⇌ 2-Deoxy-D-ribose 1-phosphate + Hypoxanthine in the cytosol. Purine-nucleoside phosphorylase (Deoxyinosine) (EC 2.4.2.4), encoded by WP_057899402.1.
- Deoxyuridine + Phosphate ⇌ 2-Deoxy-D-ribose 1-phosphate + Uracil in the cytosol. Deoxyuridine phosphorylase (EC 2.4.2.4), encoded by K3F53_RS15595 or WP_057899402.1.
- Deoxyadenosine + Phosphate ⇌ 2-Deoxy-D-ribose 1-phosphate + Adenine in the cytosol. Purine-nucleoside phosphorylase (Deoxyadenosine) (EC 2.4.2.1), encoded by WP_057899402.1 or K3F53_RS05995.
- Deoxyguanosine + Phosphate ⇌ 2-Deoxy-D-ribose 1-phosphate + Guanine in the cytosol. Purine-nucleoside phosphorylase (Deoxyguanosine) (EC 2.4.2.4), encoded by WP_057899402.1 or K3F53_RS05995.
- Phosphate + Thymidine ⇌ 2-Deoxy-D-ribose 1-phosphate + Thymine in the cytosol. Thymidine phosphorylase (EC 2.4.2.4), encoded by K3F53_RS15595.
- Guanine + 5-Phospho-alpha-D-ribose 1-diphosphate → GMP + Diphosphate in the cytosol. Guanine phosphoribosyltransferase (EC 2.4.2.8), encoded by hpt or K3F53_RS14515.
- ATP + GMP ⇌ ADP + GDP in the cytosol. Guanylate kinase (GMP:ATP) (EC 2.7.4.8), encoded by gmk.
- GMP + H2O → Guanosine + Phosphate in the cytosol. 5'-nucleotidase (GMP) (EC 3.1.3.5), encoded by surE.
- Guanosine + Phosphate ⇌ Guanine + Alpha-D-Ribose 1-phosphate in the cytosol. Purine-nucleoside phosphorylase (Guanosine) (EC 2.4.2.15), encoded by WP_057899402.1 or K3F53_RS05995.
- Adenosine + Phosphate ⇌ Adenine + Alpha-D-Ribose 1-phosphate in the cytosol. Purine-nucleoside phosphorylase (Adenosine) (EC 2.4.2.1), encoded by WP_057899402.1 or K3F53_RS05995.
- Adenine + 5-Phospho-alpha-D-ribose 1-diphosphate → AMP + Diphosphate in the cytosol. Adenine phosphoribosyltransferase (EC 2.4.2.8), encoded by K3F53_RS14515.
- Inosine + Phosphate ⇌ Hypoxanthine + Alpha-D-Ribose 1-phosphate in the cytosol. Purine-nucleoside phosphorylase (Inosine) (EC 2.4.2.15), encoded by WP_057899402.1 or K3F53_RS05995.
- Hypoxanthine + 5-Phospho-alpha-D-ribose 1-diphosphate → IMP + Diphosphate in the cytosol. Hypoxanthine phosphoribosyltransferase (Hypoxanthine) (EC 2.4.2.8), encoded by hpt.
- H2O + IMP → Inosine + Phosphate in the cytosol. 5'-nucleotidase (IMP) (EC 3.1.3.5), encoded by surE.
- Phosphate + Xanthosine ⇌ Alpha-D-Ribose 1-phosphate + Xanthine in the cytosol. Purine-nucleoside phosphorylase (Xanthosine) (EC 2.4.2.1), encoded by WP_057899402.1.
- Phosphate + Uridine ⇌ Alpha-D-Ribose 1-phosphate + Uracil in the cytosol. Pyrimidine-nucleoside phosphorylase (uracil) (EC 2.4.2.3), encoded by K3F53_RS15595.
- 5-Phospho-alpha-D-ribose 1-diphosphate + Uracil → Diphosphate + UMP in the cytosol. Uracil phosphoribosyltransferase (EC 2.4.2.9), encoded by upp or pyrR.
- H2O + UMP → Phosphate + Uridine in the cytosol. 5'-nucleotidase (UMP) (EC 3.1.3.5), encoded by surE or WP_057900197.1.
- ATP + Uridine → ADP + H+ + UMP in the cytosol. Uridine kinase  ATPUridine (EC 2.7.1.48), encoded by udk.
- ATP + UMP ⇌ ADP + UDP in the cytosol. UMP kinase (EC 2.7.4.4), encoded by pyrH or WP_057899323.1.
- GTP + Uridine → GDP + H+ + UMP in the cytosol. Uridine kinase (GTP:Uridine) (EC 2.7.1.48), encoded by udk.
- 5-Phospho-alpha-D-ribose 1-diphosphate + Xanthine → Diphosphate + Xanthosine 5'-phosphate in the cytosol. Xanthine phosphoribosyltransferase (EC 2.4.2.8), encoded by K3F53_RS15385.
- H2O + Xanthosine 5'-phosphate → Phosphate + Xanthosine in the cytosol. 5'-nucleotidase (XMP) (EC 3.1.3.5), encoded by surE.
- 2 GTP → 2 Diphosphate + Cyclic diguanosine monophosphate in the cytosol. Diguanylate cyclase, encoded by K3F53_RS05695 or K3F53_RS05140 or K3F53_RS02730 or K3F53_RS01490 or WP_091260633.1 or WP_091260981.1.
- GTP + H+ + H2O → Ammonium + XTP in the cytosol. GTP amine hydrolysis (spontaneous), spontaneous (no gene).
- H2O + XTP → H+ + Diphosphate + Xanthosine 5'-phosphate in the cytosol. Nucleoside triphosphate pyrophosphorylase (xtp) (EC 3.6.1.66), encoded by K3F53_RS14985.
- H2O + 5-Phosphoguanylyl(3->5)guanosine → 2 GMP + H+ in the cytosol. Linear diguanylate phosphodiesterase, no gene assigned.
- ATP + GDP ⇌ ADP + GTP in the cytosol. Nucleoside-diphosphate kinase (ATP:GDP) (EC 2.7.4.6), encoded by ndk.
- ATP + UDP ⇌ ADP + UTP in the cytosol. Nucleoside-diphosphate kinase (ATP:UDP) (EC 2.7.4.6), encoded by ndk.
- Reduced thioredoxin + UTP → DUTP + H2O + Oxidized thioredoxin in the cytosol. Ribonucleoside triphosphate reductase  UTP (EC 1.17.4.2), encoded by K3F53_RS09675 or WP_082706105.1.
- DUTP + H2O → DUMP + H+ + Diphosphate in the cytosol. DUTP diphosphatase (EC 3.6.1.23), encoded by dut.
- DUMP + H2O → Deoxyuridine + Phosphate in the cytosol. 5'-nucleotidase (dUMP) (EC 3.1.3.89), encoded by surE or WP_057900197.1.
- ATP + Deoxyuridine → ADP + DUMP + H+ in the cytosol. Deoxyuridine kinase (ATP:Deoxyuridine) (EC 2.7.1.21), encoded by K3F53_RS17635.
- DUMP + 5,10-Methylenetetrahydrofolate → 7,8-Dihydrofolate + DTMP in the cytosol. Thymidylate synthase (EC 2.1.1.45), encoded by WP_057897729.1.
- ATP + DTMP ⇌ ADP + DTDP in the cytosol. DTMP kinase (EC 2.7.4.9), encoded by tmk.
- ATP + DTDP ⇌ ADP + DTTP in the cytosol. Nucleoside-diphosphate kinase (ATP:dTDP) (EC 2.7.4.6), encoded by ndk.
- DTMP + H2O → Phosphate + Thymidine in the cytosol. 5'-nucleotidase (dTMP) (EC 3.1.3.89), encoded by surE or WP_057900197.1.
- ATP + Thymidine → ADP + DTMP + H+ in the cytosol. Thymidine kinase (ATP:thymidine) (EC 2.7.1.21), encoded by K3F53_RS17635.
- ATP + DUMP ⇌ ADP + DUDP in the cytosol. Uridylate kinase (dUMP) (EC 2.7.4.9), encoded by tmk or pyrH or WP_057899323.1.
- ATP + DUDP ⇌ ADP + DUTP in the cytosol. Nucleoside-diphosphate kinase (ATP:dUDP) (EC 2.7.4.6), encoded by ndk.
- ATP + H+ + Nicotinate D-ribonucleotide ⇌ Deamino-NAD+ + Diphosphate in the cytosol. Nicotinate-nucleotide adenylyltransferase (EC 2.7.7.18), encoded by WP_082705901.1.
- DCMP + H2O → Deoxycytidine + Phosphate in the cytosol. 5'-nucleotidase (dCMP) (EC 3.1.3.89), encoded by surE.
- Deoxycytidine + H+ + H2O → Deoxyuridine + Ammonium in the cytosol. Deoxycytidine deaminase (EC 3.5.4.5), encoded by cdd.
- CMP + H2O → Cytidine + Phosphate in the cytosol. 5'-nucleotidase (CMP) (EC 3.1.3.91), encoded by surE.
- Cytidine + H+ + H2O → Ammonium + Uridine in the cytosol. Cytidine deaminase (EC 3.5.4.5), encoded by cdd.
- ATP + Cytidine → ADP + CMP + H+ in the cytosol. ATP:cytidine 5'-phosphotransferase (EC 2.7.1.48), encoded by udk.
- Cytidine + GTP → CMP + GDP + H+ in the cytosol. Cytidine kinase (GTP) (EC 2.7.1.48), encoded by udk.
- DAMP + H2O → Deoxyadenosine + Phosphate in the cytosol. 5'-nucleotidase (dAMP) (EC 3.1.3.89), encoded by surE.
- AMP + H2O → Adenosine + Phosphate in the cytosol. 5'-nucleotidase (AMP) (EC 3.1.3.5), encoded by surE.
- H2O + ITP → H+ + IDP + Phosphate in the cytosol. Nucleoside-triphosphatase (ITP) (EC 3.6.1.5), encoded by WP_057898352.1.
- GTP + H2O → GDP + H+ + Phosphate in the cytosol. Nucleoside-triphosphatase (GTP) (EC 3.6.5.6), encoded by WP_057898352.1.
- GTP + H2O → GMP + H+ + Diphosphate in the cytosol. Nucleoside triphosphate pyrophosphorylase (gtp) (EC 3.6.1.8), encoded by WP_091260732.1.
- ADP + Reduced thioredoxin → DADP + H2O + Oxidized thioredoxin in the cytosol. Ribonucleoside-diphosphate reductase (ADP) (EC 1.17.4.1), encoded by K3F53_RS12670 or (WP_091260915.1 and K3F53_RS02260).
- GDP + Reduced thioredoxin → DGDP + H2O + Oxidized thioredoxin in the cytosol. Ribonucleoside-diphosphate reductase (GDP) (EC 1.17.4.1), encoded by K3F53_RS12670 or (WP_091260915.1 and K3F53_RS02260).
- ATP + DGMP ⇌ ADP + DGDP in the cytosol. Deoxyguanylate kinase (dGMP:ATP) (EC 2.7.4.8), encoded by gmk.
- ATP + DGDP ⇌ ADP + DGTP in the cytosol. Nucleoside-diphosphate kinase (ATP:dGDP) (EC 2.7.4.6), encoded by ndk.
- DGTP + H2O → DGMP + H+ + Diphosphate in the cytosol. Nucleoside triphosphate pyrophosphorylase (dgtp) (EC 3.6.1.19), encoded by WP_091260732.1.
- DGMP + H2O → Deoxyguanosine + Phosphate in the cytosol. 5'-nucleotidase (dGMP) (EC 3.1.3.89), encoded by surE.
- Reduced thioredoxin + UDP → DUDP + H2O + Oxidized thioredoxin in the cytosol. Ribonucleoside-diphosphate reductase (UDP) (EC 1.17.4.1), encoded by K3F53_RS12670 or (WP_091260915.1 and K3F53_RS02260).
- ATP + Reduced thioredoxin → DATP + H2O + Oxidized thioredoxin in the cytosol. Ribonucleoside triphosphate reductase  ATP (EC 1.17.4.2), encoded by K3F53_RS09675 or WP_082706105.1.
- GTP + Reduced thioredoxin → DGTP + H2O + Oxidized thioredoxin in the cytosol. Ribonucleoside triphosphate reductase  GTP (EC 1.17.4.2), encoded by K3F53_RS09675 or WP_082706105.1.

Genes: WP_057900128.1, WP_091260725.1, K3F53_RS14515, cdd, udk, WP_057899323.1, K3F53_RS06725, gmk, K3F53_RS05695, K3F53_RS05140, K3F53_RS02730, K3F53_RS01490, WP_091260633.1, WP_091260981.1, tmk, K3F53_RS17635, K3F53_RS15595, WP_057899402.1, dut, hpt, ndk, WP_082705901.1, surE, WP_057900197.1, WP_057898352.1, WP_091260732.1, K3F53_RS14985, WP_057899923.1, K3F53_RS05995, K3F53_RS12670, WP_091260915.1, K3F53_RS02260, K3F53_RS09675, WP_082706105.1, WP_057897729.1, pyrH, upp, pyrR, K3F53_RS15385

Subsystem: Nucleotide Salvage Pathway